A KEGG organism pathway
Organism: Ancylobacter novellus (Prokaryotes > Bacteria > Alphaproteobacteria > Ancylobacter)
Projected from a reference pathway through KEGG orthologs, so not all of it need apply to this organism.

Reactions
- Chorismate <=> Isochorismate (R01717, EC 5.4.4.2). Catalysed by isochorismate synthase: Snov_3334.
- Isochorismate => (2S,3S)-2,3-Dihydro-2,3-dihydroxybenzoate. Isochorismate + H2O <=> (2S,3S)-2,3-Dihydro-2,3-dihydroxybenzoate + Pyruvate (R03037, EC 3.3.2.1). Catalysed by bifunctional isochorismate lyase / aryl carrier protein: Snov_3332.
- (2S,3S)-2,3-Dihydro-2,3-dihydroxybenzoate => 2,3-Dihydroxybenzoate. (2S,3S)-2,3-Dihydro-2,3-dihydroxybenzoate + NAD+ <=> 2,3-Dihydroxybenzoate + NADH + H+ (R01505, EC 1.3.1.28). Catalysed by 2,3-dihydro-2,3-dihydroxybenzoate dehydrogenase: Snov_3329.
- 2,3-Dihydroxybenzoate => Enterochelin. 6 ATP + 3 2,3-Dihydroxybenzoate + 3 L-Serine <=> Enterochelin + 6 AMP + 6 Diphosphate (R07644, EC 6.3.2.14). Catalysed by bifunctional isochorismate lyase / aryl carrier protein: Snov_3332; 2,3-dihydroxybenzoate---[aryl-carrier protein] ligase: Snov_3333; L-serine---[L-seryl-carrier protein] ligase: Snov_3330.

This pathway is Biosynthesis of siderophore group nonribosomal peptides - Ancylobacter novellus.
KEGG pathway sno01053
Class: Metabolism > Metabolism of terpenoids and polyketides
